AMP biosynthesis via salvage pathway in Salibacter halophilus

Class: Purine metabolism. Proteins placed by automatic annotation (unreviewed entries).

Sub-pathway: AMP from ADP
Step 1 of 1: adenylate kinase (EC 2.7.4.3). Genes: adk (F3059_12575, A0A6N6M4H5)
  AMP + ATP = 2 ADP [RHEA:12973]

Sub-pathway: AMP from adenine
Step 1 of 1: adenine phosphoribosyltransferase (EC 2.4.2.7). Genes: apt (F3059_01110, A0A6N6M7N9)
  AMP + diphosphate = 5-phospho-alpha-D-ribose 1-diphosphate + adenine [RHEA:16609]
